One subsystem of Gut microbiome atlas model msp_0794, a genome-scale metabolic model of Slackia isoflavoniconvertens (metagenomic species pangenome msp_0794): 10 reactions.
The model file names no subsystems; reactions are grouped by the subsystem or pathway that their identifiers have in BiGG, VMH, KEGG or MetaCyc, so a group may be only a fragment of its pathway.

- NADP + 5-10-Methylenetetrahydrofolate <=> NADPH + 5-10-Methenyltetrahydrofolate in the cytosol. 5,10-methylenetetrahydrofolate:NADP+ oxidoreductase (EC 1.5.1.5), no gene assigned.
- H2O + 5-10-Methenyltetrahydrofolate <=> H+ + 10-Formyltetrahydrofolate in the cytosol. 5,10-Methenyltetrahydrofolate 5-hydrolase(decyclizing) (EC 3.5.4.9, 6.3.4.3), no gene assigned.
- 10-Formyltetrahydrofolate + L-Methionyl-tRNA => H+ + Tetrahydrofolate + N-Formylmethionyl-tRNA in the cytosol. 10-Formyltetrahydrofolate:L-methionyl-tRNA N-formyltransferase (EC 2.1.2.9), no gene assigned.
- ATP + Formate + Tetrahydrofolate => ADP + Phosphate + 10-Formyltetrahydrofolate in the cytosol. Formate:tetrahydrofolate ligase (ADP-forming) (EC 3.5.4.9, 6.3.4.3), no gene assigned.
- 2 NAD + Tetrahydrofolate <=> 2 NADH + 2 H+ + Folate in the cytosol. 5,6,7,8-Tetrahydrofolate:NAD+ oxidoreductase (EC 1.5.1.3), no gene assigned.
- H2O + 5-10-Methenyltetrahydrofolate + GAR => 2 H+ + Tetrahydrofolate + N-Formyl-GAR in the cytosol. rxn03005 (EC 2.1.2.2), no gene assigned.
- NADPH + H+ + 5-10-Methylenetetrahydrofolate => NADP + 5-Methyltetrahydrofolate in the cytosol. 5-methyltetrahydrofolate:NADP+ oxidoreductase (EC 1.5.1.20, 1.7.99.5), no gene assigned.
- 2 H+ + 5-Formiminotetrahydrofolate => NH3 + 5-10-Methenyltetrahydrofolate in the cytosol. 5-Formiminotetrahydrofolate ammonia-lyase (cyclizing) (EC 4.3.1.4), no gene assigned.
- L-Glutamate + 5-Formyltetrahydrofolate => H+ + Tetrahydrofolate + N-Formyl-L-glutamate in the cytosol. 5-Formyltetrahydrofolate:L-glutamate N-formiminotransferase (EC 2.1.2.5), no gene assigned.
- NADH + H+ + 5-10-Methylenetetrahydrofolate => NAD + 5-Methyltetrahydrofolate in the cytosol. 5-methyltetrahydrofolate:NAD+ oxidoreductase (EC 1.5.1.20), no gene assigned.

Subsystem: One carbon pool by folate